Pathway: Vitamin B6 metabolism - Thrips palmi (melon thrips)
KEGG pathway tpal00750
Organism: Thrips palmi (melon thrips) (Eukaryotes > Animals > Insects > other Insecta)
The steps and any description are KEGG's general ones. This genome's genes are matched to them by orthology.
Class: Metabolism > Metabolism of cofactors and vitamins

Reactions
- 2-Oxo-3-hydroxy-4-phosphobutanoate <=> O-Phospho-4-hydroxy-L-threonine. O-Phospho-4-hydroxy-L-threonine + 2-Oxoglutarate <=> 2-Oxo-3-hydroxy-4-phosphobutanoate + L-Glutamate (R05085, EC 2.6.1.52). Catalysed by phosphoserine aminotransferase: 117649523.
- Pyridoxine phosphate => Pyridoxal phosphate. Pyridoxine phosphate + Oxygen <=> Hydrogen peroxide + Pyridoxal phosphate (R00278, EC 1.4.3.5). Catalysed by pyridoxamine 5'-phosphate oxidase: 117646129.
- Pyridoxal => Pyridoxal phosphate. ATP + Pyridoxal <=> ADP + Pyridoxal phosphate (R00174, EC 2.7.1.35). Catalysed by pyridoxine kinase: 117651682.
- Pyridoxal phosphate => Pyridoxal. Pyridoxal phosphate + H2O <=> Pyridoxal + Orthophosphate (R00173, EC 3.1.3.74). Catalysed by pyridoxal phosphate phosphatase PHOSPHO2: 117639421.
- Pyridoxine <=> Pyridoxal. Pyridoxine + Oxygen <=> Pyridoxal + Hydrogen peroxide (R01711, EC 1.4.3.5). Catalysed by pyridoxamine 5'-phosphate oxidase: 117646129.
- Pyridoxine => Pyridoxine phosphate. ATP + Pyridoxine <=> ADP + Pyridoxine phosphate (R01909, EC 2.7.1.35). Catalysed by pyridoxine kinase: 117651682.
- Pyridoxine phosphate => Pyridoxine. Pyridoxine + Orthophosphate <=> Pyridoxine phosphate + H2O (R01911, EC 3.1.3.74). Catalysed by pyridoxal phosphate phosphatase PHOSPHO2: 117639421.
- Pyridoxamine phosphate => Pyridoxal phosphate. Pyridoxamine phosphate + H2O + Oxygen <=> Pyridoxal phosphate + Ammonia + Hydrogen peroxide (R00277, EC 1.4.3.5). Catalysed by pyridoxamine 5'-phosphate oxidase: 117646129.
- Pyridoxamine <=> Pyridoxal. Pyridoxamine + H2O + Oxygen <=> Pyridoxal + Ammonia + Hydrogen peroxide (R01710, EC 1.4.3.5). Catalysed by pyridoxamine 5'-phosphate oxidase: 117646129.
- Pyridoxamine => Pyridoxamine phosphate. ATP + Pyridoxamine <=> ADP + Pyridoxamine phosphate (R02493, EC 2.7.1.35). Catalysed by pyridoxine kinase: 117651682.
- Pyridoxamine phosphate => Pyridoxamine. Pyridoxamine + Orthophosphate <=> Pyridoxamine phosphate + H2O (R02494, EC 3.1.3.74). Catalysed by pyridoxal phosphate phosphatase PHOSPHO2: 117639421.
